Organism: Petunia axillaris
Source: MapMan bin assignment (PLAZA 5.0)

Component (1):
Peaxi162Scf00281g00017

Component (1):
Peaxi162Scf00069g01842

MapMan bin: Chromatin organisation > DNA methylation > RNA-independent DNA methylation > BRAT1-BRP1 anti-silencing regulator complex
Identifier: 12.5.2.6
Parent bin: Chromatin organisation > DNA methylation > RNA-independent DNA methylation
Child terms with annotated genes: Chromatin organisation > DNA methylation > RNA-independent DNA methylation > BRAT1-BRP1 anti-silencing regulator complex > component BRAT1 (1); Chromatin organisation > DNA methylation > RNA-independent DNA methylation > BRAT1-BRP1 anti-silencing regulator complex > component BRP1 (1)
